Organism: Hydrogenovibrio crunogenus. Proteins placed by automatic annotation (unreviewed entries).

Member: enoyl-[acyl-carrier-protein] reductase (NADH) (EC 1.3.1.9). Genes: fabI (GHNINEIG_01256, A0A4P7NZR3)
  a 2,3-saturated acyl-[ACP] + NAD(+) = a (2E)-enoyl-[ACP] + NADH + H(+) [RHEA:10240]
Member: beta-ketoacyl-[acyl-carrier-protein] synthase III (EC 2.3.1.180). Genes: fabH1 (GHNINEIG_00702, A0A4P7NY01)
  malonyl-[ACP] + acetyl-CoA + H(+) = 3-oxobutanoyl-[ACP] + CO2 + CoA [RHEA:12080]
Member: 3-hydroxyacyl-[acyl-carrier-protein] dehydratase (EC 4.2.1.59); trans-2-decenoyl-[acyl-carrier-protein] isomerase (EC 5.3.3.14). Genes: fabA (GHNINEIG_02056, A0A4P7P1J8)
  a (3R)-hydroxyacyl-[ACP] = a (2E)-enoyl-[ACP] + H2O [RHEA:13097]
  (3R)-hydroxydecanoyl-[ACP] = (2E)-decenoyl-[ACP] + H2O [RHEA:41860]
  (2E)-decenoyl-[ACP] = (3Z)-decenoyl-[ACP] [RHEA:23568]
Member: 3-oxoacyl-[acyl-carrier-protein] reductase (EC 1.1.1.100). Genes: fabG (GHNINEIG_00704, A0A4P7P0B3)
  a (3R)-hydroxyacyl-[ACP] + NADP(+) = a 3-oxoacyl-[ACP] + NADPH + H(+) [RHEA:17397]
Member: beta-ketoacyl-[acyl-carrier-protein] synthase I (EC 2.3.1.41). Genes: fabB (GHNINEIG_02055, A0A4P7P1S1)
  a fatty acyl-[ACP] + malonyl-[ACP] + H(+) = a 3-oxoacyl-[ACP] + holo-[ACP] + CO2 [RHEA:22836]
  (3Z)-decenoyl-[ACP] + malonyl-[ACP] + H(+) = 3-oxo-(5Z)-dodecenoyl-[ACP] + holo-[ACP] + CO2 [RHEA:54940]
Member: beta-ketoacyl-[acyl-carrier-protein] synthase I (EC 2.3.1.41); beta-ketoacyl-[acyl-carrier-protein] synthase II (EC 2.3.1.179). Genes: fabF (GHNINEIG_00706, A0A4V1C8Q0)
  a fatty acyl-[ACP] + malonyl-[ACP] + H(+) = a 3-oxoacyl-[ACP] + holo-[ACP] + CO2 [RHEA:22836]
  (9Z)-hexadecenoyl-[ACP] + malonyl-[ACP] + H(+) = 3-oxo-(11Z)-octadecenoyl-[ACP] + holo-[ACP] + CO2 [RHEA:55040]
Other members. Genes: accB (GHNINEIG_00457, A0A4P7NXH9), acpP (GHNINEIG_00705, A0A4P7NY37)

Pathway: fatty acid biosynthesis (lipid metabolism) in Hydrogenovibrio crunogenus.
